A KEGG organism pathway
Organism: Nitratifractor salsuginis (Prokaryotes > Bacteria > Campylobacterota > Nitratifractor)
The steps and any description are KEGG's general ones. This genome's genes are matched to them by orthology.

[Reaction sequence 1 (genes listed for only part of it)]
Step 1: Tetrahydrofolate <=> 5,10-Methylenetetrahydrofolate. 5,10-Methylenetetrahydrofolate + Glycine + H2O <=> Tetrahydrofolate + L-Serine (R00945, EC 2.1.2.1). Catalysed by glycine hydroxymethyltransferase: Nitsa_1656.
Step 2: 5,10-Methylenetetrahydrofolate <=> 5,10-Methenyltetrahydrofolate. 5,10-Methylenetetrahydrofolate + NADP+ <=> 5,10-Methenyltetrahydrofolate + NADPH (R01220, EC 1.5.1.5). Catalysed by methylenetetrahydrofolate dehydrogenase (NADP+) / methenyltetrahydrofolate cyclohydrolase: 5 (Nitsa_1119).
Step 3: 5,10-Methenyltetrahydrofolate <=> 10-Formyltetrahydrofolate. 5,10-Methenyltetrahydrofolate + H2O <=> 10-Formyltetrahydrofolate + H+ (R01655, EC 3.5.4.9). Catalysed by methylenetetrahydrofolate dehydrogenase (NADP+) / methenyltetrahydrofolate cyclohydrolase: 5.
Step 4: 10-Formyltetrahydrofolate <=> Tetrahydrofolate. Reaction R00943. No gene is listed for this step.

[Further reactions]
- 5-Methyltetrahydrofolate <=> Tetrahydrofolate. 5-Methyltetrahydrofolate + L-Homocysteine <=> Tetrahydrofolate + L-Methionine (R00946, EC 2.1.1.13). Catalysed by 5-methyltetrahydrofolate--homocysteine methyltransferase: Nitsa_0482.
- 5,10-Methylenetetrahydrofolate <=> Tetrahydrofolate. 5,10-Methylenetetrahydrofolate + dUMP + NADPH + H+ <=> Tetrahydrofolate + dTMP + NADP+ (R06613, EC 2.1.1.148). Catalysed by thymidylate synthase (FAD): Nitsa_2118.
- Folinic acid => 5,10-Methenyltetrahydrofolate. ATP + Folinic acid + H+ <=> ADP + Orthophosphate + 5,10-Methenyltetrahydrofolate (R02301, EC 6.3.3.2). Catalysed by 5-formyltetrahydrofolate cyclo-ligase: Nitsa_0386.
- 5,10-Methenyltetrahydrofolate => Tetrahydrofolate. 5'-Phosphoribosylglycinamide + 5,10-Methenyltetrahydrofolate + H2O <=> 5'-Phosphoribosyl-N-formylglycinamide + Tetrahydrofolate (R04326, EC 2.1.2.2). Catalysed by phosphoribosylglycinamide formyltransferase 1: Nitsa_0246.
- 10-Formyltetrahydrofolate => Tetrahydrofolate. 10-Formyltetrahydrofolate + H2O <=> Formate + Tetrahydrofolate (R00944, EC 3.5.1.10). Catalysed by formyltetrahydrofolate deformylase: Nitsa_0590.
- 10-Formyltetrahydrofolate => Tetrahydrofolate. L-Methionyl-tRNA + 10-Formyltetrahydrofolate <=> Tetrahydrofolate + N-Formylmethionyl-tRNA (R03940, EC 2.1.2.9). Catalysed by methionyl-tRNA formyltransferase: Nitsa_0438, Nitsa_1716.
- 10-Formyltetrahydrofolate <=> Tetrahydrofolate. 10-Formyltetrahydrofolate + 5'-Phosphoribosylglycinamide <=> Tetrahydrofolate + 5'-Phosphoribosyl-N-formylglycinamide (R04325, EC 2.1.2.2). Catalysed by phosphoribosylglycinamide formyltransferase 1: Nitsa_0246.
- 10-Formyltetrahydrofolate <=> Tetrahydrofolate. 10-Formyltetrahydrofolate + 1-(5'-Phosphoribosyl)-5-amino-4-imidazolecarboxamide <=> Tetrahydrofolate + 1-(5'-Phosphoribosyl)-5-formamido-4-imidazolecarboxamide (R04560, EC 2.1.2.3). Catalysed by phosphoribosylaminoimidazolecarboxamide formyltransferase / IMP cyclohydrolase: IMP cyclohydrolase (Nitsa_0722).

This pathway is One carbon pool by folate - Nitratifractor salsuginis.
KEGG pathway nsa00670
Class: Metabolism > Metabolism of cofactors and vitamins
